L-arabinose degradation via L-ribulose in Niastella vici

Class: Carbohydrate degradation. Proteins placed by automatic annotation (unreviewed entries).

Sub-pathway: D-xylulose 5-phosphate from L-arabinose (bacterial route)
Step 1 of 3: L-arabinose isomerase (EC 5.3.1.4). Genes: araA (A3860_13215, A0A1V9G717)
  beta-L-arabinopyranose = L-ribulose [RHEA:14821]
Step 2 of 3: ribulokinase (EC 2.7.1.16). Genes: araB (A3860_13205, A0A1V9G751)
  L-ribulose + ATP = L-ribulose 5-phosphate + ADP + H(+) [RHEA:22072]
  D-ribulose + ATP = D-ribulose 5-phosphate + ADP + H(+) [RHEA:17601]
